AGORA2 Prevotella oralis ATCC 33269: Galactose metabolism
Organism: Prevotella oralis ATCC 33269
7 reactions and 10 genes.
Reactions are grouped by the subsystem they have in other AGORA2 strains.

1. 6-phospho-beta-galactosidase, EC 3.2.1.85
   H2O + Lactose 6-phosphate <=> 6-Phospho-D-galactose + beta D-glucose  (cytoplasm)
   Genes: g.3533.peg.759

2. 2-dehydro-3-deoxy-6-phosphogalactonate aldolase, EC 4.1.2.21
   2-Dehydro-3-deoxy-D-galactonate 6-phosphate <=> Glyceraldehyde 3-phosphate + Pyruvate  (cytoplasm)
   Genes: g.3533.peg.403

3. b-galactosidase, EC 3.2.1.23
   H2O + Lactose => D-Galactose + D-glucose  (cytoplasm)
   Genes: g.3533.peg.294 or g.3533.peg.1440 or g.3533.peg.756 or g.3533.peg.900 or g.3533.peg.294 or g.3533.peg.756 or g.3533.peg.1440 or g.3533.peg.900

4. Galactokinase, EC 2.7.1.6
   ATP + D-Galactose => ADP + D-galactopyranose 1-phosphate + H+  (cytoplasm)
   Genes: g.3533.peg.1502

5. UDPglucose-Hexose-1-Phosphate Uridylyltransferase, EC 2.7.7.12
   D-galactopyranose 1-phosphate + UDPglucose <=> D-Glucose 1-phosphate + UDP-D-galactose(2-)  (cytoplasm)

6. UTP-Glucose-1-Phosphate Uridylyltransferase, EC 2.7.7.9
   D-Glucose 1-phosphate + H+ + UTP <=> Diphosphate + UDPglucose  (cytoplasm)

7. UDPglucose 4-Epimerase, EC 5.1.3.2
   UDPglucose <=> UDP-D-galactose(2-)  (cytoplasm)
   Genes: g.3533.peg.1655 or g.3533.peg.1112 or g.3533.peg.1584